Organism: Brassica napus
Source: MapMan bin assignment (PLAZA 5.0)

Genes assigned to this bin (2):
- A06p38630
- C07p39630

MapMan bin: Cell cycle organisation > DNA replication > initiation > GINS DNA replication fork maintenance complex > component SLD5
Identifier: 13.2.2.5.4
Parent bin: Cell cycle organisation > DNA replication > initiation > GINS DNA replication fork maintenance complex
